Redox homeostasis > glutathione-based redox regulation > glutathione S-transferase activities > class TCHQD glutathione S-transferase
Chenopodium quinoa, MapMan bin assignment (MapMan store resource 546)

Identifier: 10.3.3.6
Parent bin: Redox homeostasis > glutathione-based redox regulation > glutathione S-transferase activities

Genes assigned to this bin (2):
- aur62013433-ra
- aur62007708-ra
